A KEGG organism pathway
Organism: Skermanella cutis (Prokaryotes > Bacteria > Alphaproteobacteria > Skermanella)
Genes are placed on KEGG's reference pathway by orthology. The organism may not use every step.

Reactions:
  Homogentisate => 4-Maleylacetoacetate. Homogentisate + Oxygen <=> 4-Maleylacetoacetate (R02519, EC 1.13.11.5). Catalysed by homogentisate 1,2-dioxygenase: IGS68_08805.
  4-Maleylacetoacetate <=> 4-Fumarylacetoacetate (R03181, EC 5.2.1.2). Catalysed by maleylacetoacetate isomerase: maiA (IGS68_19350).
  4-Fumarylacetoacetate => Fumarate + Acetoacetate. Acetoacetate + Fumarate <=> 4-Fumarylacetoacetate + H2O (R01364, EC 3.7.1.2). Catalysed by fumarylacetoacetase: fahA (IGS68_08810).
  Acrylonitrile => Acrylamide. Acrylamide <=> Acrylonitrile + H2O (R05379, EC 4.2.1.84). Catalysed by nitrile hydratase subunit alpha: nthA (IGS68_07950); nitrile hydratase subunit beta: nthB (IGS68_07945).
  Acrylamide => Acrylic acid. Acrylic acid + Ammonia <=> Acrylamide + H2O (R05551, EC 3.5.1.4). Catalysed by amidase: IGS68_00320, IGS68_06545.
  Phenylacetonitrile => 2-Phenylacetamide. Phenylacetonitrile + H2O <=> 2-Phenylacetamide (R07854, EC 4.2.1.84). Catalysed by nitrile hydratase subunit alpha: nthA; nitrile hydratase subunit beta: nthB.
  2-Phenylacetamide => Phenylacetic acid. 2-Phenylacetamide + H2O <=> Phenylacetic acid + Ammonia (R02540, EC 3.5.1.4). Catalysed by amidase: IGS68_00320, IGS68_06545.

Name of this pathway: Styrene degradation - Skermanella cutis
KEGG pathway skt00643
Class: Metabolism > Xenobiotics biodegradation and metabolism
